Organism: Streptomyces hainanensis. Proteins placed by automatic annotation (unreviewed entries).

Other members. Genes: E1283_31820 (A0A4R4SPL2), E1283_19935 (A0A4R4T7K1)

Pathway: mycobactin biosynthesis (siderophore biosynthesis) in Streptomyces hainanensis.
